Organism: Spirodela polyrhiza
Source: MapMan bin assignment (PLAZA 5.0)

Genes assigned to this bin (1):
- Spipo9G0009100

MapMan bin: RNA processing > pre-mRNA splicing > U2-type-intron-specific major spliceosome > U1 small nuclear ribonucleoprotein particle (snRNP) > accessory protein activities > pre-mRNA-processing protein (PRP40C)
Identifier: 16.2.1.1.5.5
Parent bin: RNA processing > pre-mRNA splicing > U2-type-intron-specific major spliceosome > U1 small nuclear ribonucleoprotein particle (snRNP) > accessory protein activities
